Organism: Mycobacteroides franklinii. Proteins placed by automatic annotation (unreviewed entries).

Sub-pathway: pyridoxal 5'-phosphate from pyridoxine 5'-phosphate
Step 1 of 1: pyridoxal 5'-phosphate synthase (EC 1.4.3.5). Genes: pdxH_2 (CCUG63697_04242, A0A4R8R0C0)
  pyridoxine 5'-phosphate + O2 = pyridoxal 5'-phosphate + H2O2 [RHEA:15149]
  pyridoxamine 5'-phosphate + O2 + H2O = pyridoxal 5'-phosphate + H2O2 + NH4(+) [RHEA:15817]

Pathway: pyridoxal 5'-phosphate salvage (cofactor metabolism) in Mycobacteroides franklinii.
